One subsystem of EMBL GEMs Prevotella saccharolytica JCM 17484, a genome-scale metabolic model of Prevotella saccharolytica JCM 17484: 3 reactions and 2 genes.
The model file names no subsystems; reactions are grouped by the subsystem or pathway that their identifiers have in BiGG, VMH, KEGG or MetaCyc, so a group may be only a fragment of its pathway.

1. Starch hydrolysis by alpha-1,4-amylase and alpha-1,6 pullulanase
   499 H2O + Starch n=1200 repeat units (300 repeat units amylose, 900 repeat units amylopectin, corresponds to potatoe starch) -> 100 D-Glucose + 100 Maltose + 300 Maltotriose  (extracellular space)
   Genes: WP_025796669.1 and WP_025796671.1

2. Amylose hydrolysis by alpha-1,4-amylase
   199 H2O + Amylose (n=300 repeat units, alpha-1,4-glc) -> 100 D-Glucose + 100 Maltose  (extracellular space)
   Genes: WP_025796671.1

3. Pullulane hydrolysis by alpha-1,6 pullulanase and ?
   399 H2O + Pullulan (n=1200 repeat units, alpha-1,4 and alph-1,6 bounds) -> 400 Maltotriose  (extracellular space)
   Genes: WP_025796669.1

Genes: WP_025796669.1, WP_025796671.1

Subsystem: Starch metabolism